One subsystem of Path2Models BMID000000141686, a genome-scale metabolic model of Mycoplasma leachii (strain DSM 21131 / NCTC 10133 / N29 / PG50): 16 reactions and 6 genes.
The model assigns no subsystems; reactions are grouped by the KEGG pathway of their KEGG reaction, so a group may be only a fragment of its pathway. Arrows are two-way because the pipeline did not curate directions.

1. 5,10-Methylenetetrahydrofolate:glycine hydroxymethyltransferase, EC 2.1.2.1
   (6R)-5,10-methylenetetrahydrofolate + H2O + glycine ⇌ L-serine + (6S)-5,6,7,8-tetrahydrofolate  (intracellular)
   Genes: MSB_A0124 or MetaCyc_GC0N_122_MONOMER

2. 10-Formyltetrahydrofolate:L-methionyl-tRNA N-formyltransferase, EC 2.1.2.9
   (6S)-5,6,7,8-tetrahydrofolate + N-formylmethionyl-tRNA(fMet) ⇌ 10-formyltetrahydrofolate(2-) + Met-tRNA(Met)  (intracellular)
   Genes: MSB_A0535

3. 5,10-Methenyltetrahydrofolate 5-hydrolase (decyclizing), EC 3.5.4.9, 6.3.4.3
   H2O + (6R)-5,10-methenyltetrahydrofolate ⇌ H(+) + 10-formyltetrahydrofolate(2-)  (intracellular)
   Genes: MSB_A0732

4. 10-Formyltetrahydrofolate amidohydrolase, EC 3.5.1.10
   H2O + 10-formyltetrahydrofolate(2-) ⇌ H(+) + formate + (6S)-5,6,7,8-tetrahydrofolate  (intracellular)

5. Formate:tetrahydrofolate ligase (ADP-forming), EC 3.5.4.9, 6.3.4.3
   ATP + formate + (6S)-5,6,7,8-tetrahydrofolate ⇌ 10-formyltetrahydrofolate(2-) + ADP + phosphate  (intracellular)

6. 5,10-Methylenetetrahydrofolate:D-alanine 2-hydroxymethyltransferase, EC 2.1.2.7
   D-alanine zwitterion + (6R)-5,10-methylenetetrahydrofolate + H2O ⇌ 2-methylserine zwitterion + (6S)-5,6,7,8-tetrahydrofolate  (intracellular)
   Genes: MSB_A0124

7. S-aminomethyldihydrolipoylprotein:(6S)-tetrahydrofolate aminomethyltransferase (ammonia-forming), EC 2.1.2.10
   NH4(+) + dihydrolipoylprotein + (6R)-5,10-methylenetetrahydrofolate ⇌ (6S)-5,6,7,8-tetrahydrofolate + S(8)-aminomethyldihydrolipoylprotein  (intracellular)
   Genes: MSB_A0124

8. 5-Methyltetrahydrofolate:L-homocysteine S-methyltransferase, EC 2.1.1.13, 2.1.1.14
   L-methionine zwitterion + (6S)-5,6,7,8-tetrahydrofolate ⇌ homocysteine zwitterion + 5-methyltetrahydrofolate(2-)  (intracellular)

9. 5-methyltetrahydrofolate:NAD+ oxidoreductase, EC 1.5.1.20
   H(+) + NADH(2-) + (6R)-5,10-methylenetetrahydrofolate ⇌ 5-methyltetrahydrofolate(2-) + NAD(+)  (intracellular)

10. Trimethylsulfonium:tetrahydrofolate N-methyltransferase, EC 2.1.1.19
   H(+) + 5-methyltetrahydrofolate(2-) + dimethyl sulfide ⇌ trimethylsulfonium + (6S)-5,6,7,8-tetrahydrofolate  (intracellular)

11. 5,6,7,8-tetrahydrofolate:NADP+ oxidoreductase, EC 1.5.1.3
   H(+) + dihydrofolate(2-) + NADPH ⇌ NADP(+) + (6S)-5,6,7,8-tetrahydrofolate  (intracellular)
   Genes: MetaCyc_GC0N_728_MONOMER

12. 5,10-methylenetetrahydrofolate:NADP+ oxidoreductase, EC 1.5.1.5
   (6R)-5,10-methylenetetrahydrofolate + NADP(+) ⇌ (6R)-5,10-methenyltetrahydrofolate + NADPH  (intracellular)
   Genes: MSB_A0732

13. 5-Formyltetrahydrofolate cyclo-ligase (ADP-forming), EC 6.3.3.2
   H(+) + ATP + 5-Formyltetrahydrofolate ⇌ H(+) + (6R)-5,10-methenyltetrahydrofolate + ADP + phosphate  (intracellular)
   Genes: MSB_A0480

14. 5,10-methylenetetrahydrofolate:NAD+ oxidoreductase, EC 1.5.1.15, 1.5.1.5
   (6R)-5,10-methylenetetrahydrofolate + NAD(+) ⇌ NADH(2-) + (6R)-5,10-methenyltetrahydrofolate  (intracellular)
   Genes: MSB_A0732 or MetaCyc_GC0N_728_MONOMER

15. 5-methyltetrahydrofolate:ferredoxin oxidoreductase, EC 1.5.7.1
   2 H(+) + 2 reduced ferredoxin + (6R)-5,10-methylenetetrahydrofolate ⇌ 2 oxidized ferredoxin + 5-methyltetrahydrofolate(2-)  (intracellular)

16. 5,10-Methylenetetrahydrofolate:dUMP C-methyltransferase, EC 2.1.1.45
   (6R)-5,10-methylenetetrahydrofolate + dUMP ⇌ dTMP + dihydrofolate(2-)  (intracellular)

Subsystem: One carbon pool by folate